FMN biosynthesis in Hahella chejuensis KCTC 2396

Class: Cofactor biosynthesis. Proteins placed by automatic annotation (unreviewed entries).

Sub-pathway: FMN from riboflavin (ATP route)
Step 1 of 1: riboflavin kinase (EC 2.7.1.26); FAD synthase (EC 2.7.7.2). Genes: ribF (HCH_05934, Q2S9T8)
  riboflavin + ATP = FMN + ADP + H(+) [RHEA:14357]
  FMN + ATP + H(+) = FAD + diphosphate [RHEA:17237]
